Path2Models BMID000000141467: Reactions with no subsystem
Organism: Takifugu rubripes
20 reactions and 36 genes.

reaction | equation | compartment | EC | gene rule | PMID
MNXR59118_i: Uridine triphosphate:AMP phosphotransferase | H(+) + UDP + ADP <=> UTP (3-) + AMP | intracellular | 2.7.4.10 | ak3 | -
MNXR15262_i: R03157 | CoA + ATP + 3-hydroxypropanoate <=> 3-hydroxypropanoyl-CoA(4-) + ADP + phosphate | intracellular | 3.1.2.4, 6.2.1.- | hibch | -
MNXR48459_i: 3-methyl-2-oxobutanoate:[dihydrolipoyllysine-residue (2-methylpropanoyl)transferase] lipoyllysine 2-oxidoreductase (decarboxylating, acceptor-2-methylpropanoylating) | H(+) + 3-methyl-2-oxobutanoate + Enzyme N6-(lipoyl)lysine <=> CO(2) + [Dihydrolipoyllysine-residue (2-methylpropanoyl)transferase] S-(2-methylpropanoyl)dihydrolipoyllysine | intracellular | 1.2.4.4 | bckdhb or bckdha | -
MNXR48658_i: (S)-3-Methyl-2-oxopentanoate:[dihydrolipoyllysine-residue (2-methylpropanoyl)transferase] lipoyllysine 2-oxidoreductase (decarboxylating, acceptor-2-methylpropanoylating) | H(+) + (S)-3-methyl-2-oxovalerate + Enzyme N6-(lipoyl)lysine <=> CO(2) + [Dihydrolipoyllysine-residue (2-methylpropanoyl)transferase] S-(2-methylbutanoyl)dihydrolipoyllysine | intracellular | 1.2.4.4 | bckdhb or bckdha | -
MNXR48460_i: 4-methyl-2-oxopentanoate:[dihydrolipoyllysine-residue (2-methylpropanoyl)transferase] lipoyllysine 2-oxidoreductase (decarboxylating, acceptor-2-methylpropanoylating) | H(+) + 4-methyl-2-oxopentanoate + Enzyme N6-(lipoyl)lysine <=> CO(2) + [Dihydrolipoyllysine-residue (2-methylpropanoyl)transferase] S-(3-methylbutanoyl)dihydrolipoyllysine | intracellular | 1.2.4.4 | bckdhb or bckdha | -
MNXR4132_i: pyruvate:NAD+ 2-oxidoreductase (CoA-acetylating) | CoA + pyruvate + NAD(+) <=> NADH(2-) + CO(2) + acetyl-CoA(4-) | intracellular | 1.2.1.-, 1.2.1.51, 1.2.4.1, 1.8.1.4, 2.3.1.12 | dld or LOC101068389 or pdhx or LOC101072266 or dlat or pdhb | -
MNXR48676_i: Acetyl-CoA:carbon-dioxide ligase (ADP-forming) | acetyl-CoA(4-) + Carboxybiotin-carboxyl-carrier protein <=> malonyl-CoA(5-) + Holo-[carboxylase] | intracellular | 6.4.1.2 | acaca or acacb | -
MNXR48675_i: biotin-carboxyl-carrier-protein:carbon-dioxide ligase (ADP-forming) | ATP + bicarbonate + Holo-[carboxylase] <=> Carboxybiotin-carboxyl-carrier protein + ADP + phosphate | intracellular | 6.3.4.14 | acaca or acacb | -
MNXR595_i: 2-Oxoglutarate dehydrogenase complex | CoA + 2-oxoglutarate + NAD(+) <=> NADH(2-) + CO(2) + succinyl-CoA(5-) | intracellular | 1.2.1.52, 1.2.4.2, 1.8.1.4, 2.3.1.61 | ogdhl or dld or ogdha or dlst | -
MNXR48458_i: 2-oxoglutarate:[dihydrolipoyllysine-residue succinyltransferase]-lipoyllysine 2-oxidoreductase (decarboxylating, acceptor-succinylating) | 2 H(+) + 2-oxoglutarate + Enzyme N6-(lipoyl)lysine <=> CO(2) + [Dihydrolipoyllysine-residue succinyltransferase] S-succinyldihydrolipoyllysine | intracellular | 1.2.4.2 | ogdhl or dld or ogdha or dlst | -
MNXR15070_i: Lactaldehyde:NAD+ 1-oxidoreductase | H(+) + NADH(2-) + methylglyoxal <=> lactaldehyde + NAD(+) | intracellular | 1.1.1.21 | LOC101070998 | -
MNXR15079_i: Propane-1,2-diol:NAD+ 1-oxidoreductase | H(+) + lactaldehyde + NADPH <=> propane-1,2-diol + NADP(+) | intracellular | 1.1.1.21 | LOC101070998 | -
MNXR55919_i: squalene synthase | H(+) + 2 Farnesyl diphosphate + NADPH <=> 2 diphosphate(3-) + squalene + NADP(+) | intracellular | 2.5.1.21 | fdft1 | -
MNXR15207_i: 2-Propyn-1-al:NAD+ oxidoreductase | H2O + prop-2-ynal + NAD(+) <=> 2 H(+) + NADH(2-) + propynoate | intracellular | 1.2.1.3 | aldh9a1b or aldh3a2b or aldh7a1 or LOC101068320 or LOC101075274 or LOC101077479 | -
MNXR30608_i: citrate hydroxymutase | isocitrate(3-) <=> citrate | intracellular | 4.2.1.3 | aco2 or aco1 | -
MNXR4427_i: methanol:hydrogen-peroxide oxidoreductase | 2 H2O + formaldehyde <=> methanol + hydrogen peroxide | intracellular | 1.11.1.21, 1.11.1.6, 1.11.1.7 | LOC101067965 or cat or prdx6 | -
MNXR56677_i: succinate:acceptor oxidoreductase | AH2 + fumarate(2-) <=> succinate(2-) + an oxidized electron acceptor | intracellular | 1.3.99.1 | sdhc or LOC101072453 or sdhdb or sdhb or sdha | -
BIOMASS_REACTION | glycine + L-tyrosine zwitterion + L-aspartate(1-) + L-lysinium(1+) + L-threonine zwitterion + L-isoleucine zwitterion + L-leucine zwitterion + L-valine zwitterion + L-argininium(1+) + L-asparagine zwitterion + glutamate(1-) + L-glutamine zwitterion + L-proline + L-histidine zwitterion + L-alanine zwitterion + L-serine + L-cysteine zwitterion + L-methionine zwitterion + L-phenylalanine + L-tryptophan zwitterion + AMP + GMP(3-) + CMP + UMP(2-) + dAMP + dGMP(2-) + dCMP(2-) + dTMP + glycogen + ATP => ADP + phosphate + biomass | biomass | - | - | -
MNXR14970_i: 3'-Phosphoadenylylsulfate:chondroitin 4'-sulfotransferase | 3'-phosphoadenosine-5'-phosphosulfate + Chondroitin <=> Chondroitin 4-sulfate + adenosine 3',5'-bisphosphate | intracellular | 2.8.2.5 | LOC101072910 or chst11 | -
MNXR57157_i: 3'-phosphoadenylyl-sulfate:alcohol sulfotransferase | H(+) + adenosine 3',5'-bisphosphate + alkyl sulfate <=> 3'-phosphoadenosine-5'-phosphosulfate + a primary alcohol | intracellular | 2.8.2.2 | sult5a1 | -